Gluconeogenesis in candidate division MSBL1 archaeon SCGC-AAA261D19

Class: Carbohydrate biosynthesis. Proteins placed by automatic annotation (unreviewed entries).

Member: phosphoenolpyruvate carboxykinase (GTP) (EC 4.1.1.32). Genes: pckG (AKJ43_00570, A0A133V8I4)
  oxaloacetate + GTP = phosphoenolpyruvate + GDP + CO2 [RHEA:10388]
Member: fructose-bisphosphatase (EC 3.1.3.11); fructose-bisphosphate aldolase (EC 4.1.2.13). Genes: fbp (AKJ43_01675, A0A133V7S7)
  beta-D-fructose 1,6-bisphosphate + H2O = beta-D-fructose 6-phosphate + phosphate [RHEA:11064]
  beta-D-fructose 1,6-bisphosphate = D-glyceraldehyde 3-phosphate + dihydroxyacetone phosphate [RHEA:14729]
Member: pyruvate, water dikinase (EC 2.7.9.2). Genes: AKJ43_02500 (A0A133V6K6)
  pyruvate + ATP + H2O = phosphoenolpyruvate + AMP + phosphate + 2 H(+) [RHEA:11364]
